# One carbon pool by folate - Spodoptera litura (tobacco cutworm)
KEGG pathway sliu00670
Organism: Spodoptera litura (tobacco cutworm) (Eukaryotes > Animals > Insects > Lepidoptera)
The steps and any description are KEGG's general ones. This genome's genes are matched to them by orthology.
Class: Metabolism > Metabolism of cofactors and vitamins

[C1-unit interconversion, eukaryotes (module M00141, complete in this genome)]
(1) Tetrahydrofolate <=> 5,10-Methylenetetrahydrofolate. 5,10-Methylenetetrahydrofolate + Glycine + H2O <=> Tetrahydrofolate + L-Serine (R00945, EC 2.1.2.1). Catalysed by glycine hydroxymethyltransferase: Shmt (111359586).
(2) 5,10-Methylenetetrahydrofolate <=> 5,10-Methenyltetrahydrofolate. 5,10-Methylenetetrahydrofolate + NADP+ <=> 5,10-Methenyltetrahydrofolate + NADPH (R01220, EC 1.5.1.5). Catalysed by methylenetetrahydrofolate dehydrogenase (NADP+) / methenyltetrahydrofolate cyclohydrolase / formyltetrahydrofolate synthetase: pug (111350175). Alternatively: 5,10-Methylenetetrahydrofolate + NAD+ <=> 5,10-Methenyltetrahydrofolate + NADH (R01218, EC 1.5.1.15). Catalysed by methylenetetrahydrofolate dehydrogenase(NAD+) / 5,10-methenyltetrahydrofolate cyclohydrolase: Nmdmc (111355137).
(3) 5,10-Methenyltetrahydrofolate <=> 10-Formyltetrahydrofolate. 5,10-Methenyltetrahydrofolate + H2O <=> 10-Formyltetrahydrofolate + H+ (R01655, EC 3.5.4.9). Catalysed by methylenetetrahydrofolate dehydrogenase (NADP+) / methenyltetrahydrofolate cyclohydrolase / formyltetrahydrofolate synthetase: pug; methylenetetrahydrofolate dehydrogenase(NAD+) / 5,10-methenyltetrahydrofolate cyclohydrolase: Nmdmc.
(4) 10-Formyltetrahydrofolate <=> Tetrahydrofolate. Tetrahydrofolate + Formate + ATP <=> ADP + Orthophosphate + 10-Formyltetrahydrofolate (R00943, EC 6.3.4.3). Catalysed by methylenetetrahydrofolate dehydrogenase (NADP+) / methenyltetrahydrofolate cyclohydrolase / formyltetrahydrofolate synthetase: pug.

[Methionine degradation (module M00035, complete in this genome)]
(1) L-Methionine => S-Adenosyl-L-methionine. Orthophosphate + Diphosphate + S-Adenosyl-L-methionine <=> ATP + L-Methionine + H2O (R00177, EC 2.5.1.6). Catalysed by S-adenosylmethionine synthetase: Sam-S (111355404).
(2) S-Adenosyl-L-methionine => S-Adenosyl-L-homocysteine. S-Adenosyl-L-methionine + DNA cytosine <=> S-Adenosyl-L-homocysteine + 5-Methylcytosine in DNA (R04858, EC 2.1.1.37). Catalysed by DNA (cytosine-5)-methyltransferase 1: Dnmt1 (111348023).
(3) S-Adenosyl-L-homocysteine => L-Homocysteine. S-Adenosyl-L-homocysteine + H2O <=> Adenosine + L-Homocysteine (R00192, EC 3.13.2.1). Catalysed by adenosylhomocysteinase: 111362638, Ahcy (111363892).
(4) L-Serine + L-Homocysteine => L-Cystathionine. L-Serine + L-Homocysteine <=> L-Cystathionine + H2O (R01290, EC 4.2.1.22). Catalysed by cystathionine beta-synthase: LOC111350439 (111350439), LOC111350571 (111350571).

[Further reactions]
Sarcosine => Glycine. Sarcosine + Tetrahydrofolate + Electron-transferring flavoprotein <=> Glycine + 5,10-Methylenetetrahydrofolate + Reduced electron-transferring flavoprotein (R00611, EC 1.5.8.3). Catalysed by sarcosine dehydrogenase: Sardh (111357600).
L-Cystathionine => L-Cysteine. L-Cystathionine + H2O <=> L-Cysteine + Ammonia + 2-Oxobutanoate (R01001, EC 4.4.1.1). Catalysed by cystathionine gamma-lyase: Cth (111352844), 111353308, 111353483.
Betaine aldehyde => Betaine. Betaine aldehyde + NAD+ + H2O <=> Betaine + NADH + 2 H+ (R02565, EC 1.2.1.8). Catalysed by aldehyde dehydrogenase family 7 member A1: Aldh7A1 (111351708).
Betaine aldehyde => Betaine. Betaine aldehyde + NADP+ + H2O <=> Betaine + NADPH + 2 H+ (R02566, EC 1.2.1.8). Catalysed by aldehyde dehydrogenase family 7 member A1: Aldh7A1.
Tetrahydrofolate <=> 5,10-Methylenetetrahydrofolate. [Protein]-S8-aminomethyldihydrolipoyllysine + Tetrahydrofolate <=> Dihydrolipoylprotein + 5,10-Methylenetetrahydrofolate + Ammonia (R04125, EC 2.1.2.10). Catalysed by glycine cleavage system T protein (aminomethyltransferase): LOC111361827 (111361827).
5,10-Methylenetetrahydrofolate <=> Dihydrofolate. dUMP + 5,10-Methylenetetrahydrofolate <=> Dihydrofolate + dTMP (R02101, EC 2.1.1.45). Catalysed by thymidylate synthase: Tyms (111358434).
Dihydrofolate <=> Tetrahydrofolate. Tetrahydrofolate + NAD+ <=> Dihydrofolate + NADH + H+ (R00936, EC 1.5.1.3). Catalysed by dihydrofolate reductase: Dhfr (111350005).
Dihydrofolate <=> Tetrahydrofolate. Tetrahydrofolate + NADP+ <=> Dihydrofolate + NADPH + H+ (R00939, EC 1.5.1.3). Catalysed by dihydrofolate reductase: Dhfr.
5,10-Methenyltetrahydrofolate => Folinic acid. Folinic acid <=> 5,10-Methenyltetrahydrofolate + H2O (R02300, EC 2.1.2.10). Catalysed by glycine cleavage system T protein (aminomethyltransferase): LOC111361827.
Folinic acid => 5,10-Methenyltetrahydrofolate. ATP + Folinic acid + H+ <=> ADP + Orthophosphate + 5,10-Methenyltetrahydrofolate (R02301, EC 6.3.3.2). Catalysed by 5-formyltetrahydrofolate cyclo-ligase: Mthfs (111365124).
5,10-Methenyltetrahydrofolate => Tetrahydrofolate. 5'-Phosphoribosylglycinamide + 5,10-Methenyltetrahydrofolate + H2O <=> 5'-Phosphoribosyl-N-formylglycinamide + Tetrahydrofolate (R04326, EC 2.1.2.2). Catalysed by phosphoribosylamine--glycine ligase / phosphoribosylglycinamide formyltransferase / phosphoribosylformylglycinamidine cyclo-ligase: Gart (111365006).
10-Formyltetrahydrofolate => Tetrahydrofolate. 10-Formyltetrahydrofolate + NADP+ + H2O <=> Tetrahydrofolate + CO2 + NADPH + H+ (R00941, EC 1.5.1.6). Catalysed by formyltetrahydrofolate dehydrogenase: 111360026.
10-Formyltetrahydrofolate <=> Tetrahydrofolate. 10-Formyltetrahydrofolate + 5'-Phosphoribosylglycinamide <=> Tetrahydrofolate + 5'-Phosphoribosyl-N-formylglycinamide (R04325, EC 2.1.2.2). Catalysed by phosphoribosylamine--glycine ligase / phosphoribosylglycinamide formyltransferase / phosphoribosylformylglycinamidine cyclo-ligase: Gart.
10-Formyltetrahydrofolate <=> Tetrahydrofolate. 10-Formyltetrahydrofolate + 1-(5'-Phosphoribosyl)-5-amino-4-imidazolecarboxamide <=> Tetrahydrofolate + 1-(5'-Phosphoribosyl)-5-formamido-4-imidazolecarboxamide (R04560, EC 2.1.2.3). Catalysed by phosphoribosylaminoimidazolecarboxamide formyltransferase / IMP cyclohydrolase: 111355424.
Glycine + S-Adenosyl-L-methionine => Sarcosine + S-Adenosyl-L-homocysteine. S-Adenosyl-L-methionine + Glycine <=> S-Adenosyl-L-homocysteine + Sarcosine (R00367, EC 2.1.1.20). Catalysed by glycine N-methyltransferase: 111358440.
L-Homocysteine => L-Methionine. S-Methyl-L-methionine + L-Homocysteine <=> 2 L-Methionine (R11063, EC 2.1.1.10). Catalysed by homocysteine S-methyltransferase: LOC111349113 (111349113), LOC111361772 (111361772).
Folate => Tetrahydrofolate. Tetrahydrofolate + 2 NAD+ <=> Folate + 2 NADH + 2 H+ (R00937, EC 1.5.1.3). Catalysed by dihydrofolate reductase: Dhfr.
Folate => Tetrahydrofolate. Tetrahydrofolate + 2 NADP+ <=> Folate + 2 NADPH + 2 H+ (R00940, EC 1.5.1.3). Catalysed by dihydrofolate reductase: Dhfr.
Folate <=> Dihydrofolate. Dihydrofolate + NAD+ <=> Folate + NADH + H+ (R02235, EC 1.5.1.3). Catalysed by dihydrofolate reductase: Dhfr.
Folate <=> Dihydrofolate. Dihydrofolate + NADP+ <=> Folate + NADPH + H+ (R02236, EC 1.5.1.3). Catalysed by dihydrofolate reductase: Dhfr.

[Other genes on the map]
111349756: glycine dehydrogenase (decarboxylating), mitochondrial [K00281; EC 1.4.4.2]
DLDH (111349213): dihydrolipoyl dehydrogenase [K00382; EC 1.8.1.4]
111358759: uncharacterized protein LOC111358759 [K02437]
111361005: uncharacterized protein LOC111361005 [K02437]
111363823: uncharacterized protein LOC111363823 [K02437]

[Modules complete in this genome]
Methionine degradation (M00035)
C1-unit interconversion, eukaryotes (M00141)
Cysteine biosynthesis, homocysteine + serine => cysteine (M00338)
Glycine cleavage system (M00621)
